AGORA2 Lactobacillus gasseri ERR1203930: Pyrimidine catabolism
Organism: Lactobacillus gasseri ERR1203930
8 reactions and 4 genes.
Reactions are grouped by the subsystem they have in other AGORA2 strains.

- dCMP + H2O + H+ ⇌ dUMP + Ammonium in the cytoplasm. DCMP Deaminase (EC 3.5.4.12), encoded by ERR1203930.contigs.RAST.CDS.1259.
- dUMP + H2O → Deoxyuridine + phosphate in the cytoplasm. 5-Nucleotidase (dUMP) (EC 3.1.3.5, 3.1.3.89), encoded by ERR1203930.contigs.RAST.CDS.1832.
- dUTP + H2O → dUMP + H+ + Diphosphate in the cytoplasm. DUTP Diphosphatase (EC 3.6.1.-, 3.6.1.23, 3.6.1.9), encoded by ERR1203930.contigs.RAST.CDS.1385.
- H2O + UMP → phosphate + Uridine in the cytoplasm. 5-Nucleotidase (UMP) (EC 3.1.3.5), encoded by ERR1203930.contigs.RAST.CDS.1832.
- phosphate + Uridine ⇌ alpha-D-Ribose 1-phosphate + uracil in the cytoplasm. Pyrimidine-Nucleoside Phosphorylase (Uracil) (EC 2.4.2.2, 2.4.2.3), encoded by ERR1203930.contigs.RAST.CDS.1854.
- dCMP + H2O → Deoxycytidine + phosphate in the cytoplasm. 5-Nucleotidase (dCMP) (EC 3.1.3.5, 3.1.3.89), encoded by ERR1203930.contigs.RAST.CDS.1832.
- CMP + H2O → Cytidine + phosphate in the cytoplasm. 5-Nucleotidase (CMP) (EC 3.1.3.5, 3.1.3.91), encoded by ERR1203930.contigs.RAST.CDS.1832.
- dTMP + H2O → phosphate + Thymidine in the cytoplasm. 5-Nucleotidase (dTMP) (EC 3.1.3.35, 3.1.3.5, 3.1.3.89), encoded by ERR1203930.contigs.RAST.CDS.1832.